Archaeal ribosomal proteins in Novisyntrophococcus fermenticellae JN500902

Genome GCF_018866245.1 (Clostridia); 2 of 33 orthologous groups present.

- Rpl7Ae, Ribosomal protein L7Ae (RNA K-turn-binding protein) (COG1358): KNL20_RS05785 (WP_230399664.1, 101 aa)
- RPL14A, Ribosomal protein L14E/L6E/L27E (COG2163): KNL20_RS13570 (WP_230398262.1, 87 aa)
Not found in this genome: RPP1A (COG2058), RPL13 (COG4352), RPL15A (COG1632), RPL18A (COG1727), RPL19A (COG2147), RPL20A (COG2157), RPL21A (COG2139), RPL24A (COG2075), RPL30E (COG1911), RPL31A (COG2097), Rpl32e (COG1717), RPL34A (COG2174), Rpl35A (COG2451), RPL43A (COG1997), RPL37A (COG2126), RPL39 (COG2167), RPL40A (COG1552), RPL42A (COG1631), RPS3A (COG1890), RPS4A (COG1471), RPS6A (COG2125), RPS8A (COG2007), RPS17A (COG1383), RPS19A (COG2238), RPS24A (COG2004), RPS25 (COG4901), RPS26B (COG4830), RPS27ae (COG1998), RPS27A (COG2051), RPS28A (COG2053), RPS30 (COG4919)
